# Valine, leucine and isoleucine biosynthesis - Entomomonas sp. E2T0
KEGG pathway ento00290
Organism: Entomomonas sp. E2T0 (Prokaryotes > Bacteria > other Gammaproteobacteria > Entomomonas)
Projected from a reference pathway through KEGG orthologs, so not all of it need apply to this organism.
Only part of this genome's gene assignments is listed here.
Class: Metabolism > Amino acid metabolism

Valine/isoleucine biosynthesis, pyruvate => valine / 2-oxobutanoate => isoleucine (module M00019, complete in this genome)
(1) Pyruvate => (S)-2-Acetolactate. (S)-2-Acetolactate + CO2 <=> 2 Pyruvate (R00226, EC 2.2.1.6). Catalysed by acetolactate synthase I/II/III large subunit: MTZ49_08315; acetolactate synthase I/III small subunit: ilvN (MTZ49_02720).
(2) (S)-2-Acetolactate <=> 3-Hydroxy-3-methyl-2-oxobutanoic acid (R05071, EC 1.1.1.86). Catalysed by ketol-acid reductoisomerase: ilvC (MTZ49_02715).
(3) 3-Hydroxy-3-methyl-2-oxobutanoic acid <=> (R)-2,3-Dihydroxy-3-methylbutanoate. (R)-2,3-Dihydroxy-3-methylbutanoate + NADP+ <=> 3-Hydroxy-3-methyl-2-oxobutanoic acid + NADPH + H+ (R04440, EC 1.1.1.86). Catalysed by ketol-acid reductoisomerase: ilvC.
  Alternative to steps 2-3: (S)-2-Acetolactate => (R)-2,3-Dihydroxy-3-methylbutanoate. (R)-2,3-Dihydroxy-3-methylbutanoate + NADP+ <=> (S)-2-Acetolactate + NADPH + H+ (R04439, EC 1.1.1.86). Catalysed by ketol-acid reductoisomerase: ilvC.
(4) (R)-2,3-Dihydroxy-3-methylbutanoate => 3-Methyl-2-oxobutanoic acid. (R)-2,3-Dihydroxy-3-methylbutanoate <=> 3-Methyl-2-oxobutanoic acid + H2O (R04441, EC 4.2.1.9). Catalysed by dihydroxy-acid dehydratase: ilvD (MTZ49_02650).
(5) 3-Methyl-2-oxobutanoic acid => L-Valine. Reaction R01214.
(6) New starting compound: 2-Oxobutanoate => (S)-2-Aceto-2-hydroxybutanoate. Pyruvate + 2-Oxobutanoate <=> (S)-2-Aceto-2-hydroxybutanoate + CO2 (R08648, EC 2.2.1.6). Catalysed by acetolactate synthase I/II/III large subunit: MTZ49_08315; acetolactate synthase I/III small subunit: ilvN.
(7) (S)-2-Aceto-2-hydroxybutanoate <=> (R)-3-Hydroxy-3-methyl-2-oxopentanoate (R05069, EC 1.1.1.86). Catalysed by ketol-acid reductoisomerase: ilvC.
(8) (R)-3-Hydroxy-3-methyl-2-oxopentanoate <=> (R)-2,3-Dihydroxy-3-methylpentanoate. (R)-2,3-Dihydroxy-3-methylpentanoate + NADP+ <=> (R)-3-Hydroxy-3-methyl-2-oxopentanoate + NADPH + H+ (R05068, EC 1.1.1.86). Catalysed by ketol-acid reductoisomerase: ilvC.
(9) (R)-2,3-Dihydroxy-3-methylpentanoate => (S)-3-Methyl-2-oxopentanoic acid. (R)-2,3-Dihydroxy-3-methylpentanoate <=> (S)-3-Methyl-2-oxopentanoic acid + H2O (R05070, EC 4.2.1.9). Catalysed by dihydroxy-acid dehydratase: ilvD.
(10) (S)-3-Methyl-2-oxopentanoic acid => L-Isoleucine. Reaction R02199.

Leucine biosynthesis, 2-oxoisovalerate => 2-oxoisocaproate (module M00432, complete in this genome)
(1) 3-Methyl-2-oxobutanoic acid + Acetyl-CoA => alpha-Isopropylmalate. alpha-Isopropylmalate + CoA <=> Acetyl-CoA + 3-Methyl-2-oxobutanoic acid + H2O (R01213, EC 2.3.3.13). Catalysed by 2-isopropylmalate synthase: leuA (MTZ49_02220).
(2) alpha-Isopropylmalate <=> (2R,3S)-3-Isopropylmalate. alpha-Isopropylmalate <=> 2-Isopropylmaleate + H2O (R03968, EC 4.2.1.33). Catalysed by 3-isopropylmalate/(R)-2-methylmalate dehydratase large subunit: leuC (MTZ49_11430); 3-isopropylmalate/(R)-2-methylmalate dehydratase small subunit: leuD (MTZ49_11435). Then: (2R,3S)-3-Isopropylmalate <=> 2-Isopropylmaleate + H2O (R04001, EC 4.2.1.33). Catalysed by 3-isopropylmalate/(R)-2-methylmalate dehydratase large subunit: leuC; 3-isopropylmalate/(R)-2-methylmalate dehydratase small subunit: leuD.
(3) (2R,3S)-3-Isopropylmalate => 4-Methyl-2-oxopentanoate. (2R,3S)-3-Isopropylmalate + NAD+ <=> (2S)-2-Isopropyl-3-oxosuccinate + NADH + H+ (R04426, EC 1.1.1.85). Catalysed by 3-isopropylmalate dehydrogenase: leuB (MTZ49_11445). Then: 4-Methyl-2-oxopentanoate + CO2 <=> (2S)-2-Isopropyl-3-oxosuccinate (R01652). Non-enzymatic.

Isoleucine biosynthesis, pyruvate => 2-oxobutanoate (module M00535, partly present)
(1) Pyruvate => (R)-2-Methylmalate. Reaction R07399.
(2) (R)-2-Methylmalate => 2-Methylmaleate. (R)-2-Methylmalate <=> 2-Methylmaleate + H2O (R03896, EC 4.2.1.35). Catalysed by 3-isopropylmalate/(R)-2-methylmalate dehydratase large subunit: leuC; 3-isopropylmalate/(R)-2-methylmalate dehydratase small subunit: leuD.
(3) 2-Methylmaleate => D-erythro-3-Methylmalate. 2-Methylmaleate + H2O <=> D-erythro-3-Methylmalate (R03898, EC 4.2.1.35). Catalysed by 3-isopropylmalate/(R)-2-methylmalate dehydratase large subunit: leuC; 3-isopropylmalate/(R)-2-methylmalate dehydratase small subunit: leuD.
(4) D-erythro-3-Methylmalate => 2-Oxobutanoate. 2-Oxobutanoate + CO2 + NADH + H+ <=> D-erythro-3-Methylmalate + NAD+ (R00994, EC 1.1.1.85). Catalysed by 3-isopropylmalate dehydrogenase: leuB.

Further reactions
  L-Threonine => 2-Oxobutanoate. L-Threonine <=> 2-Oxobutanoate + Ammonia (R00996, EC 4.3.1.19). Catalysed by threonine dehydratase: ilvA (MTZ49_01340).

Modules complete in this genome
  Valine/isoleucine biosynthesis, pyruvate => valine / 2-oxobutanoate => isoleucine (M00019)
  Isoleucine biosynthesis, threonine => 2-oxobutanoate => isoleucine (M00570)
  Leucine biosynthesis, 2-oxoisovalerate => 2-oxoisocaproate (M00432)
